Pyridoxine 5'-phosphate biosynthesis in Algoriphagus iocasae

Class: Cofactor biosynthesis. Proteins placed by automatic annotation (unreviewed entries).

Sub-pathway: pyridoxine 5'-phosphate from D-erythrose 4-phosphate
Step 5 of 5: pyridoxine 5'-phosphate synthase (EC 2.6.99.2). Genes: pdxJ (FHS59_002697, A0A841MNI2)
  3-amino-2-oxopropyl phosphate + 1-deoxy-D-xylulose 5-phosphate = pyridoxine 5'-phosphate + phosphate + 2 H2O + H(+) [RHEA:15265]
